Purine salvage in archaeon bin1429

Genome GCA_020343435.1 (Other_Archaea); 1 of 5 orthologous groups present.

- Apt, Adenine/guanine phosphoribosyltransferases (COG0503; EC 2.4.2.7): JSW08_01485 (UCD21199.1, 200 aa)
  AMP + diphosphate = 5-phospho-alpha-D-ribose 1-diphosphate + adenine
Not found in this genome: DeoD (COG0813), XapA (COG0005), HptA (COG0634), Hpt1 (COG2236)
